Organism: Pan troglodytes

Receptors in cell-cell communication lists:
- IL6ST: listed by ConnectomeDB2025; inferred from the human pair; PMID 10854424, 10997905, 16051226, 8999038
- LIFR: listed by ConnectomeDB2025; inferred from the human pair; PMID 10854424, 10997905, 1536831, 1542794, 16051226
- OSMR: listed by ConnectomeDB2025; inferred from the human pair; PMID 10997905, 8999038

Ligand: OSM